Fatty acid biosynthesis in Bombilactobacillus apium

Class: Lipid metabolism. Proteins placed by automatic annotation (unreviewed entries).

Member: beta-ketoacyl-[acyl-carrier-protein] synthase III (EC 2.3.1.180). Genes: fabH (HU830_05840, A0A850R7M7)
  malonyl-[ACP] + acetyl-CoA + H(+) = 3-oxobutanoyl-[ACP] + CO2 + CoA [RHEA:12080]
Member: 3-oxoacyl-[acyl-carrier-protein] reductase (EC 1.1.1.100). Genes: fabG (HU830_05860, A0A850RBJ4)
  a (3R)-hydroxyacyl-[ACP] + NADP(+) = a 3-oxoacyl-[ACP] + NADPH + H(+) [RHEA:17397]
Member: beta-ketoacyl-[acyl-carrier-protein] synthase I (EC 2.3.1.41); beta-ketoacyl-[acyl-carrier-protein] synthase II (EC 2.3.1.179). Genes: fabF (HU830_05865, A0A850R768)
  a fatty acyl-[ACP] + malonyl-[ACP] + H(+) = a 3-oxoacyl-[ACP] + holo-[ACP] + CO2 [RHEA:22836]
  (9Z)-hexadecenoyl-[ACP] + malonyl-[ACP] + H(+) = 3-oxo-(11Z)-octadecenoyl-[ACP] + holo-[ACP] + CO2 [RHEA:55040]
Other members. Genes: acpP (HU830_05845, A0A850R186), acpP (HU830_07425, A0A850R3N7), accB (HU830_05870, A0A850RD51)
